# beta-Alanine metabolism - Serratia surfactantfaciens
KEGG pathway ssur00410
Organism: Serratia surfactantfaciens (Prokaryotes > Bacteria > Enterobacteria > Serratia)
Derived from the reference map by orthology, which does not show that the pathway is active here.
Class: Metabolism > Metabolism of other amino acids

Reactions
- Propenoyl-CoA <=> 3-Hydroxypropionyl-CoA. 3-Hydroxypropionyl-CoA <=> Propenoyl-CoA + H2O (R03045, EC 4.2.1.17). Catalysed by enoyl-CoA hydratase: ATE40_012025; 3-hydroxyacyl-CoA dehydrogenase / enoyl-CoA hydratase / 3-hydroxybutyryl-CoA epimerase: ATE40_014050; 3-hydroxyacyl-CoA dehydrogenase / enoyl-CoA hydratase / 3-hydroxybutyryl-CoA epimerase / enoyl-CoA isomerase: ATE40_022030.
- 3-Oxopropanoate => Acetyl-CoA. 3-Oxopropanoate + CoA + NAD+ <=> Acetyl-CoA + CO2 + NADH + H+ (R00705, EC 1.2.1.18, 1.2.1.27). Catalysed by malonate-semialdehyde dehydrogenase (acetylating) / methylmalonate-semialdehyde dehydrogenase: ATE40_019695, ATE40_023490.
- 3-Oxopropanoate => Acetyl-CoA. 3-Oxopropanoate + CoA + NADP+ <=> Acetyl-CoA + CO2 + NADPH + H+ (R00706, EC 1.2.1.18). Catalysed by malonate-semialdehyde dehydrogenase (acetylating) / methylmalonate-semialdehyde dehydrogenase: ATE40_019695, ATE40_023490.
- 3-Oxopropanoate <=> beta-Alanine. L-Alanine + 3-Oxopropanoate <=> Pyruvate + beta-Alanine (R00907, EC 2.6.1.18). Catalysed by beta-alanine--pyruvate transaminase: ATE40_023495.
- beta-Alanine <=> 3-Oxopropanoate. beta-Alanine + 2-Oxoglutarate <=> 3-Oxopropanoate + L-Glutamate (R00908, EC 2.6.1.19). Catalysed by 4-aminobutyrate aminotransferase: ATE40_017895.
- beta-Alanine => Pantothenate. ATP + (R)-Pantoate + beta-Alanine <=> AMP + Diphosphate + Pantothenate (R02473, EC 6.3.2.1). Catalysed by pantoate--beta-alanine ligase: ATE40_017225.
- L-Aspartate => beta-Alanine. L-Aspartate <=> beta-Alanine + CO2 (R00489, EC 4.1.1.11). Catalysed by aspartate 1-decarboxylase: ATE40_017230.
- 3-Ureidopropionate <=> beta-Alanine. 3-Ureidopropionate + H2O <=> beta-Alanine + CO2 + Ammonia (R00905, EC 3.5.1.6). Catalysed by beta-ureidopropionase: ATE40_016260.
- 3-Aminopropanal => beta-Alanine. 3-Aminopropanal + NAD+ + H2O <=> beta-Alanine + NADH + H+ (R00904, EC 1.2.1.3). Catalysed by aldehyde dehydrogenase (NAD+): ATE40_008415.
- Spermidine => 1,3-Diaminopropane + 4-Aminobutyraldehyde. Spermidine + Oxygen + H2O <=> 1,3-Diaminopropane + 4-Aminobutyraldehyde + Hydrogen peroxide (R01914, EC 1.5.99.6). Catalysed by spermidine dehydrogenase: ATE40_015340.
- 4-Aminobutyraldehyde => 4-Aminobutanoate. 4-Aminobutyraldehyde + NAD+ + H2O <=> 4-Aminobutanoate + NADH + H+ (R02549, EC 1.2.1.19, 1.2.1.3). Catalysed by aldehyde dehydrogenase (NAD+): ATE40_008415; aminobutyraldehyde dehydrogenase: ATE40_015345, ATE40_015370.

Compounds on the reference map, across all species
Acetyl-CoA; L-Aspartate; Malonyl-CoA; beta-Alanine; Propanoyl-CoA; Uracil; L-Histidine; 3-Oxopropanoate; Spermidine; 4-Aminobutanoate; Malonate; Carnosine; 5,6-Dihydrouracil; 4-Aminobutyraldehyde; Spermine; Propynoate; Pantothenate; Propenoyl-CoA; 1,3-Diaminopropane; 3-Hydroxypropanoate; N-Acetyl-beta-alanine; beta-Alanyl-N(pi)-methyl-L-histidine; beta-Alanyl-CoA; 3-Ureidopropionate; D-4'-Phosphopantothenate; Quinolinate; beta-Alanyl-L-arginine; beta-Alanyl-L-lysine; 3-Aminopropanal; 3-Hydroxypropionyl-CoA; beta-Nitropropanoate; 3-Aminopropiononitrile

Related pathways
- Fatty acid biosynthesis; Pyrimidine metabolism; Alanine, aspartate and glutamate metabolism; Arginine and proline metabolism; Cyanoamino acid metabolism; Propanoate metabolism; Pantothenate and CoA biosynthesis
